Organism: Kalanchoe fedtschenkoi
Source: KfedtschenkoiCyc enzyme list, placed on PMN pathways by enzyme name (computationally predicted pathway/genome database)

Reaction steps:
1. coenzyme A + oxalate + ATP => oxalyl-CoA + diphosphate + AMP (EC 6.2.1.8)
   no enzyme is linked to this step in the database
2. H+ + oxalyl-CoA => CO2 + formyl-CoA (EC 4.1.1.8)
   enzyme: oxalyl-CoA decarboxylase, encoded by Kaladp0172s0031
3. H2O + formyl-CoA => H+ + formate + coenzyme A (EC 3.1.2.10)
   no enzyme is linked to this step in the database
4. formate + NAD+ => CO2 + NADH (EC 1.17.1.9)
   enzyme: formate dehydrogenase, encoded by Kaladp0019s0020, Kaladp0080s0164

Genes (3): Kaladp0172s0031, Kaladp0019s0020, Kaladp0080s0164

This is the pathway oxalate degradation VI

Identifier: PWY-7985
Pathway class: Oxalate Degradation
Evidence in the reference record: computational

Summary (from the reference record of this pathway):
Oxalate is the most oxidized two-carbon compound. It is made in high concentrations by some plants and fungi and can reach high micromolar concentrations in soil. Oxalate is toxic to mammals but is metabolized by many bacteria and plants by various pathways. In high concentrations, it causes death in humans and animals because of its corrosive effects, while smaller amounts can cause various pathological disorders, including hyperoxaluria, calcium oxalate stones, pyridoxine deficiency, and even renal failure. In oxalate-accumulating plants, calcium oxalate crystal accumulation occurs in specialized idioblast cells. The crystals are thought to deter herbivore feeding [PMID 16514014] and may also serve a role in regulating free calcium levels [PMID 15862089]. EC 6.2.1.8, oxalate—CoA ligase, the key enzyme in this pathway, was originally reported from extracts of seeds from peas [PMID 13705596, 16655888] and eventually also from lupin, pumpkin and wheat germ [PMID 4288975]. The AAE3 gene that encodes the enzyme in Arabidopsis thaliana was discovered many years later. Assays with several carboxylic and fatty acids yielded very low activity, indicating that the enzyme is highly specific for oxalate. Two mutant strains were shown to have three-fold higher levels of oxalate compared with the wild type and to have reduced and delayed germination, indicating that the enzyme is required in Arabidopsis for oxalate degradation [PMID 22447686]. Studies of the orthologous enzyme from yeast suggested that the enzyme catalyzes the first step in an oxalate degradation pathway. Since no other oxalate degrading enzymes such as EC 4.1.1.2, oxalate decarboxylase, or EC 1.2.3.4, oxalate oxidase, have been found in yeast, the AAE3-dependent pathway of oxalate degradation may be the sole pathway of degrading oxalate to CO2 in yeast [PMID 24291261].
